Organism: Desulfonatronum thiosulfatophilum. Proteins placed by automatic annotation (unreviewed entries).

Sub-pathway: IMP from hypoxanthine
Step 1 of 1: hypoxanthine phosphoribosyltransferase (EC 2.4.2.8). Genes: SAMN05660653_00206 (A0A1G6A7B6)
  IMP + diphosphate = hypoxanthine + 5-phospho-alpha-D-ribose 1-diphosphate [RHEA:17973]
  GMP + diphosphate = guanine + 5-phospho-alpha-D-ribose 1-diphosphate [RHEA:25424]

Pathway: IMP biosynthesis via salvage pathway (purine metabolism) in Desulfonatronum thiosulfatophilum.
